# Aminobenzoate degradation - Corynebacterium minutissimum
KEGG pathway cmin00627
Organism: Corynebacterium minutissimum (Prokaryotes > Bacteria > Actinomycetota > Corynebacterium)
Derived from the reference map by orthology, which does not show that the pathway is active here.
Class: Metabolism > Xenobiotics biodegradation and metabolism

Reactions
- Benzoyl phosphate => Benzoate. Benzoyl phosphate + H2O <=> Benzoate + Orthophosphate (R01421, EC 3.6.1.7). Catalysed by acylphosphatase: acyP (NCTC10288_00881).
- Phenol => Catechol. Phenol + Oxygen + NADPH + H+ <=> Catechol + NADP+ + H2O (R00815, EC 1.14.13.7). Catalysed by phenol 2-monooxygenase (NADPH): pcpB_1 (NCTC10288_00046).
- Benzamide => Benzoate. Benzamide + H2O <=> Benzoate + Ammonia (R05590, EC 3.5.1.4). Catalysed by amidase: amdA (NCTC10288_00171).
